A KEGG organism pathway
Organism: Shewanella sediminis (Prokaryotes > Bacteria > other Gammaproteobacteria > Shewanella)
The steps and any description are KEGG's general ones. This genome's genes are matched to them by orthology.

[Reactions]
  1D-myo-Inositol 3-phosphate => myo-Inositol. 1D-myo-Inositol 3-phosphate + H2O <=> myo-Inositol + Orthophosphate (R01187, EC 3.1.3.25). Catalysed by myo-inositol-1(or 4)-monophosphatase: Ssed_2875.
  Inositol 1-phosphate => myo-Inositol. Inositol 1-phosphate + H2O <=> myo-Inositol + Orthophosphate (R01185, EC 3.1.3.25). Catalysed by myo-inositol-1(or 4)-monophosphatase: Ssed_2875.
  3-Oxopropanoate => Acetyl-CoA. 3-Oxopropanoate + CoA + NAD+ <=> Acetyl-CoA + CO2 + NADH + H+ (R00705, EC 1.2.1.18, 1.2.1.27). Catalysed by malonate-semialdehyde dehydrogenase (acetylating) / methylmalonate-semialdehyde dehydrogenase: Ssed_1043, Ssed_1474.
  3-Oxopropanoate => Acetyl-CoA. 3-Oxopropanoate + CoA + NADP+ <=> Acetyl-CoA + CO2 + NADPH + H+ (R00706, EC 1.2.1.18). Catalysed by malonate-semialdehyde dehydrogenase (acetylating) / methylmalonate-semialdehyde dehydrogenase: Ssed_1043, Ssed_1474.
  Glycerone phosphate => D-Glyceraldehyde 3-phosphate. D-Glyceraldehyde 3-phosphate <=> Glycerone phosphate (R01015, EC 5.3.1.1). Catalysed by triosephosphate isomerase (TIM): Ssed_3393.
  myo-Inositol 4-phosphate => myo-Inositol. myo-Inositol 4-phosphate + H2O <=> myo-Inositol + Orthophosphate (R01186, EC 3.1.3.25). Catalysed by myo-inositol-1(or 4)-monophosphatase: Ssed_2875.

This pathway is Inositol phosphate metabolism - Shewanella sediminis.
KEGG pathway sse00562
Class: Metabolism > Carbohydrate metabolism
